# Nitrogen metabolism - Plasmodium vivax
KEGG pathway pvx00910
Organism: Plasmodium vivax (Eukaryotes > Protists > Alveolates > Apicomplexans)
Genes are placed on KEGG's reference pathway by orthology. The organism may not use every step.
Class: Metabolism > Energy metabolism

The biological process of the nitrogen cycle is a complex interplay among many microorganisms catalyzing different reactions, where nitrogen is found in various oxidation states ranging from +5 in nitrate to -3 in ammonia. The core nitrogen cycle involves four reduction pathways and two oxidation pathways. Nitrogen fixation is the process of reducing atmospheric molecular nitrogen to ammonia, a biologically useful reduced form incorporated into amino acids and other vital compounds. The ability of fixing atmospheric nitrogen by the nitrogenase enzyme complex is present in restricted prokaryotes (diazotrophs). The other reduction pathways are assimilatory nitrate reduction and dissimilatory nitrate reduction both for conversion to ammonia, and denitrification. Denitrification is a respiration in which nitrate or nitrite is reduced as a terminal electron acceptor under low oxygen or anoxic conditions, producing gaseous nitrogen compounds (N2, NO and N2O) to the atmosphere. The two oxidation pathways are nitrification and anaerobic ammonium oxidation (anammox). Nitrification is the oxidation of ammonia (NH3) with oxygen into nitrite followed by the oxidation of nitrite into nitrate. The first step is performed by ammonia-oxidizing microorganisms (e.g., Nitrosomonas and Nitrosococcus) and the second step by nitrite-oxidizing microorganisms (e.g., Nitrobacter). Anammox is a biochemical process of oxidizing ammonium (NH4+) into dinitrogen gas (N2) using nitrite as an electron acceptor. It occurs in the anammoxosome, a membrane bound compartment inside the cytoplasm, of anammox bacteria (e.g., Planctomycetes).

Reactions
  Ammonia => L-Glutamine. ATP + L-Glutamate + Ammonia <=> ADP + Orthophosphate + L-Glutamine (R00253, EC 6.3.1.2). Catalysed by glutamine synthetase: PVX_099540.
  L-Glutamate <=> Ammonia. L-Glutamate + NAD+ + H2O <=> 2-Oxoglutarate + Ammonia + NADH + H+ (R00243, EC 1.4.1.2). Catalysed by glutamate dehydrogenase: PVX_093640.
  L-Glutamate <=> Ammonia. L-Glutamate + NADP+ + H2O <=> 2-Oxoglutarate + Ammonia + NADPH + H+ (R00248, EC 1.4.1.4). Catalysed by glutamate dehydrogenase (NADP+): PVX_085005, PVX_085625.
  L-Glutamine => L-Glutamate. 2 L-Glutamate + NAD+ <=> L-Glutamine + 2-Oxoglutarate + NADH + H+ (R00093, EC 1.4.1.14). Catalysed by glutamate synthase (NADH): PVX_084770.

Compounds on the reference map, across all species
Oxygen; CO2; Ammonia; L-Glutamate; Formate; L-Glutamine; Nitrite; Carbamoyl phosphate; Hydroxylamine; Nitrate; HCO3-; Formamide; Nitric oxide; Nitrogen; Nitrile; Nitrous oxide; Cyanate; Carbamate; Hydrazine; Nitroalkane

Related pathways
  Arginine biosynthesis; Alanine, aspartate and glutamate metabolism; Glyoxylate and dicarboxylate metabolism
